Organism: Cyanistes caeruleus. Proteins placed by automatic annotation (unreviewed entries).

Sub-pathway: selenocysteinyl-tRNA(Sec) from L-seryl-tRNA(Sec) (archaeal/eukaryal route)
Step 2 of 2: O-phospho-L-seryl-tRNA(Sec):L-selenocysteinyl-tRNA synthase (EC 2.9.1.2). Genes: SEPSECS (A0A8C0VLJ5)
  O-phospho-L-seryl-tRNA(Sec) + selenophosphate + H2O = L-selenocysteinyl-tRNA(Sec) + 2 phosphate [RHEA:25041]

Pathway: selenocysteinyl-tRNA(Sec) biosynthesis (aminoacyl-trna biosynthesis) in Cyanistes caeruleus.
